A KEGG organism pathway
Organism: Herbaspirillum sp. meg3 (Prokaryotes > Bacteria > Betaproteobacteria > Herbaspirillum)
The steps and any description are KEGG's general ones. This genome's genes are matched to them by orthology.

Reactions:
epsilon-Caprolactone => 6-Hydroxyhexanoic acid. epsilon-Caprolactone + H2O <=> 6-Hydroxyhexanoic acid (R03751, EC 3.1.1.17). Catalysed by gluconolactonase: hmeg3_24050.
Adipyl-CoA => 5-Carboxy-2-pentenoyl-CoA. Adipyl-CoA + FAD <=> 5-Carboxy-2-pentenoyl-CoA + FADH2 (R06943, EC 1.3.99.-). Catalysed by acyl-CoA dehydrogenase: hmeg3_20930.
5-Carboxy-2-pentenoyl-CoA => (3S)-3-Hydroxyadipyl-CoA. 5-Carboxy-2-pentenoyl-CoA + H2O <=> (3S)-3-Hydroxyadipyl-CoA (R06942, EC 4.2.1.17). Catalysed by enoyl-CoA hydratase: hmeg3_04480.

The pathway described above: Caprolactam degradation - Herbaspirillum sp. meg3
KEGG pathway hee00930
Class: Metabolism > Xenobiotics biodegradation and metabolism
